Pathway: Selenocompound metabolism - Encephalitozoon hellem
KEGG pathway ehe00450
Organism: Encephalitozoon hellem (Eukaryotes > Fungi > Fungi incertae sedis > Microsporidia)
The steps and any description are KEGG's general ones. This genome's genes are matched to them by orthology.
Class: Metabolism > Metabolism of other amino acids

Reactions:
* L-Selenomethionine => Selenomethionyl-tRNA(Met). ATP + L-Selenomethionine + tRNA(Met) <=> AMP + Diphosphate + Selenomethionyl-tRNA(Met) (R04773, EC 6.1.1.10). Catalysed by methionyl-tRNA synthetase: EHEL_110770.
* Selenite => Hydrogen selenide. Hydrogen selenide + 3 NADP+ + 3 H2O <=> Selenite + 3 NADPH + 5 H+ (R03596, EC 1.8.1.9). Catalysed by thioredoxin reductase (NADPH): EHEL_020860.
* Methylselenic acid => Methaneselenol. 2 NADPH + 2 H+ + Methylselenic acid <=> 2 NADP+ + 2 H2O + Methaneselenol (R09372, EC 1.8.1.9). Catalysed by thioredoxin reductase (NADPH): EHEL_020860.
